SSTR1: predicted functional interactions
Reactome functional interaction network. Organism: Homo sapiens.

SSTR1 has a predicted functional interaction (classifier score) with OPRK1 (0.89), SSTR2 (0.96), SSTR3 (0.89), SSTR4 (0.89), SSTR5 (0.96).